Organism: Chenopodium quinoa
Source: MapMan bin assignment (PLAZA 5.0)

RAB-GTPase activities (59):
- AUR62001832
- AUR62004756
- AUR62010982
- AUR62012162
- AUR62016727
- AUR62021491
- AUR62021513
- AUR62022133
- AUR62023019
- AUR62023906
- AUR62024364
- AUR62026614
- AUR62026954
- AUR62028436
- AUR62028457
- AUR62028528
- AUR62031109
- AUR62035385
- AUR62036089
- AUR62037499
- AUR62037735
- AUR62040433
- LOC110682212 (ras-related protein RABH1e-like)
- LOC110684111 (ras-related protein RAB1BV-like)
- LOC110684566 (ras-related protein RABE1c-like)
- LOC110685449 (ras-related protein RABF1-like)
- LOC110687823 (ras-related protein RABA5b-like)
- LOC110692658 (ras-related protein Rab7-like)
- LOC110692709 (ras-related protein Rab11D-like)
- LOC110693699 (ras-related protein RABA1f-like)
- LOC110694018 (ras-related protein RABF1-like)
- LOC110699445 (ras-related protein Rab2BV-like)
- LOC110699702 (ras-related protein YPT3-like)
- LOC110704022 (ras-related protein Rab2BV)
- LOC110704179 (ras-related protein Rab7)
- LOC110705625 (ras-related protein RABG3d)
- LOC110706152 (ras-related protein RABC2a-like)
- LOC110707210 (ras-related protein RABA4d-like)
- LOC110711222 (ras-related protein RABC2a-like)
- LOC110711429 (ras-related protein RABE1c)
- LOC110711681 (ras-related protein RABA5d-like)
- LOC110712965 (GTP-binding protein YPTM2-like)
- LOC110714211 (ras-related protein RABA3-like)
- LOC110714861 (ras-related protein RABA5d-like)
- LOC110716107 (ras-related protein RIC2)
- LOC110716819 (ras-related protein RIC1-like)
- LOC110720809 (ras-related protein RABA5a-like)
- LOC110721546 (ras-related protein RABD2a)
- LOC110723420 (ras-related protein Rab11D)
- LOC110723928 (ras-related protein Rab7-like)
- LOC110729421 (ras-related protein RABB1c-like)
- LOC110730248 (ras-related protein RABH1b)
- LOC110730323 (ras-related protein RABD2c-like)
- LOC110731710 (ras-related protein RABA3-like)
- LOC110732394 (ras-related protein RABD2c-like)
- LOC110732466 (ras-related protein RABH1b)
- LOC110736301 (ras-related protein RIC2)
- LOC110737738 (ras-related protein Rab11B-like)
- LOC110738149 (GTP-binding protein YPTM2-like)

Golgin-mediated (14):
LOC110703381, AUR62021427, LOC110731594, AUR62025880, AUR62010900, LOC110683997, LOC110702875, LOC110716231, AUR62041008, LOC110698791, LOC110713976, LOC110724877, AUR62034774, LOC110694686

RAB-GTPase activation (26):
LOC110689754, LOC110738764, LOC110701930, LOC110738871, LOC110706067, LOC110690228, AUR62002362, LOC110738759, LOC110722766, LOC110724878, AUR62007051, LOC110725634, AUR62011136, LOC110728127, AUR62019575, AUR62008751, AUR62041621, AUR62020831, LOC110715284, AUR62015670, AUR62015097, LOC110692303, LOC110718269, LOC110711521, LOC110721025,
AUR62021345

RAB-GTPase guanyl-nucleotide exchange (2):
- AUR62015228
- LOC110702072 (uncharacterized LOC110702072)

RAB-GTPase membrane association (22):
- LOC110683067 (rab escort protein 1-like)
- AUR62038122
- LOC110717331 (guanosine nucleotide diphosphate dissociation inhibitor 2)
- AUR62001383
- AUR62037113
- AUR62004968
- AUR62036172
- AUR62019458
- LOC110740199 (geranylgeranyl transferase type-2 subunit alpha 1-like)
- LOC110737570 (guanosine nucleotide diphosphate dissociation inhibitor At5g09550-like)
- AUR62025810
- LOC110684156 (PRA1 family protein B3-like)
- AUR62043082
- AUR62043660
- LOC110738639 (guanosine nucleotide diphosphate dissociation inhibitor 2-like)
- LOC110712883 (rab escort protein 1-like)
- LOC110688510 (PRA1 family protein B3-like)
- AUR62035657
- LOC110684298 (PRA1 family protein F3-like)
- AUR62000993
- LOC110739942 (guanosine nucleotide diphosphate dissociation inhibitor At5g09550-like)
- LOC110707052 (geranylgeranyl transferase type-2 subunit beta 1)

RAB5-RAB7-dependent pathway (18):
AUR62035393, LOC110709805, LOC110694018, AUR62037499, LOC110698637, AUR62012412, LOC110685449, AUR62037705, LOC110714188, LOC110712349, AUR62021513, AUR62004756, AUR62024191, LOC110703226, LOC110700178, AUR62020295, LOC110725304, AUR62031534

TRAPP-II complex-specific components (12):
AUR62003497 AUR62010026 AUR62012448 AUR62015624 AUR62016979 AUR62017814 AUR62031571 LOC110693225 LOC110693592 LOC110698013 LOC110713798 LOC110739110

TRAPP-III-complex-specific components (6):
LOC110733802 LOC110717450 AUR62041186 AUR62018030 LOC110682181 LOC110682136

GARP/EARP complexes (10):
LOC110734299, LOC110699569, LOC110726961, LOC110734327, AUR62022296, LOC110699693, LOC110733046, AUR62028144, AUR62041305, LOC110733076

HOPS/CORVET complexes (20):
- AUR62042012
- AUR62043348
- LOC110735517 (vacuolar protein-sorting-associated protein 33 homolog)
- LOC110687962 (vacuolar protein-sorting-associated protein 11 homolog)
- AUR62024999
- AUR62026613
- LOC110682484 (vam6/Vps39-like protein)
- LOC110713983 (vacuolar protein sorting-associated protein 8 homolog)
- LOC110685791 (vam6/Vps39-like protein)
- LOC110699696 (vacuolar protein sorting-associated protein 41 homolog)
- AUR62040426
- AUR62034472
- AUR62041380
- LOC110716436 (vacuolar protein sorting-associated protein 18 homolog)
- AUR62026961
- AUR62024027
- LOC110726741 (vacuolar protein-sorting-associated protein 11 homolog)
- LOC110731652 (vacuolar protein sorting-associated protein 8 homolog)
- LOC110704180 (protein VACUOLELESS1-like)
- AUR62041377

MapMan bin: Vesicle trafficking > post-Golgi trafficking > vesicle tethering
Identifier: 22.3.4
Parent bin: Vesicle trafficking > post-Golgi trafficking
Child terms with annotated genes: Vesicle trafficking > post-Golgi trafficking > vesicle tethering > RAB-GTPase activities (59); Vesicle trafficking > post-Golgi trafficking > vesicle tethering > Golgin-mediated tethering (14); Vesicle trafficking > post-Golgi trafficking > vesicle tethering > RAB-GTPase activation (26); Vesicle trafficking > post-Golgi trafficking > vesicle tethering > RAB-GTPase guanyl-nucleotide exchange (2); Vesicle trafficking > post-Golgi trafficking > vesicle tethering > RAB-GTPase membrane association (22); Vesicle trafficking > post-Golgi trafficking > vesicle tethering > RAB5-RAB7-dependent pathway (18); Vesicle trafficking > post-Golgi trafficking > vesicle tethering > TRAPP-II complex-specific components (12); Vesicle trafficking > post-Golgi trafficking > vesicle tethering > TRAPP-III-complex-specific components (6); Vesicle trafficking > post-Golgi trafficking > vesicle tethering > GARP/EARP complexes (10); Vesicle trafficking > post-Golgi trafficking > vesicle tethering > HOPS/CORVET tethering complexes (20)
